3,4-dihydroxybenzoate biosynthesis in Gordonia aichiensis NBRC 108223

Class: Aromatic compound metabolism. Proteins placed by automatic annotation (unreviewed entries).

Sub-pathway: 3,4-dihydroxybenzoate from 3-dehydroquinate
Step 2 of 2: 3-dehydroshikimate dehydratase (EC 4.2.1.118). Genes: GOACH_05_01740 (L7KHD9)
  3-dehydroshikimate = 3,4-dihydroxybenzoate + H2O [RHEA:24848]
